Coenzyme metabolism > iron-sulfur cluster assembly machinery > plastidial SUF system > assembly phase > SUF-BCD scaffold complex
Quercus lobata, MapMan bin assignment (PLAZA 5.0)

Identifier: 7.11.1.1.1
Parent bin: Coenzyme metabolism > iron-sulfur cluster assembly machinery > plastidial SUF system > assembly phase
Child terms with annotated genes: Coenzyme metabolism > iron-sulfur cluster assembly machinery > plastidial SUF system > assembly phase > SUF-BCD scaffold complex > component SUF-B (1); Coenzyme metabolism > iron-sulfur cluster assembly machinery > plastidial SUF system > assembly phase > SUF-BCD scaffold complex > component SUF-C (1); Coenzyme metabolism > iron-sulfur cluster assembly machinery > plastidial SUF system > assembly phase > SUF-BCD scaffold complex > component SUF-D (2)

Coenzyme metabolism > iron-sulfur cluster assembly machinery > plastidial SUF system > assembly phase > SUF-BCD scaffold complex > component SUF-B (1):
ABCI8

Coenzyme metabolism > iron-sulfur cluster assembly machinery > plastidial SUF system > assembly phase > SUF-BCD scaffold complex > component SUF-C (1):
NAP7

Coenzyme metabolism > iron-sulfur cluster assembly machinery > plastidial SUF system > assembly phase > SUF-BCD scaffold complex > component SUF-D (2):
- QL12p004317
- QL12p006235
